L-homocysteine biosynthesis in Algoriphagus iocasae

Class: Amino-acid biosynthesis. Proteins placed by automatic annotation (unreviewed entries).

Sub-pathway: L-homocysteine from S-adenosyl-L-homocysteine
Step 1 of 1: adenosylhomocysteinase (EC 3.13.2.1). Genes: ahcY (FHS59_000454, A0A841MHN7)
  S-adenosyl-L-homocysteine + H2O = L-homocysteine + adenosine [RHEA:21708]
